EMBL GEMs Marininema mesophilum DSM 45610: Aromatic Acid Breakdown
Organism: Marininema mesophilum DSM 45610
3 reactions and 2 genes.
The model file names no subsystems; reactions are grouped by the subsystem or pathway that their identifiers have in BiGG, VMH, KEGG or MetaCyc, so a group may be only a fragment of its pathway.

- H+ [periplasm] + 3 Hydroxyphenylacetic acid [periplasm] → H+ [cytosol] + 3 Hydroxyphenylacetic acid [cytosol]. HPA permease, encoded by WP_091736219.1.
- H+ + NADH + O2 + 3 Hydroxyphenylacetic acid → H2O + NAD+ + 3-4-Dihydroxyphenylacetate in the cytosol. HPA monooxygenase (EC 1.14.14.9), no gene assigned.
- Phenylacetic acid [extracellular space] ⇌ Phenylacetic acid [periplasm]. Phenylacetic acid transport via outer membrane porin, encoded by WP_091739980.1.